Organism: Acer truncatum
Source: MapMan bin assignment (PLAZA 5.0)

Genes assigned to this bin (1):
- Atru.BG.40.p

MapMan bin: Cell cycle organisation > mitosis and meiosis > meiotic recombination > meiotic crossover > class I interference-sensitive crossover pathway > accessory protein (SPO22/ZIP4)
Identifier: 13.3.5.5.1.5
Parent bin: Cell cycle organisation > mitosis and meiosis > meiotic recombination > meiotic crossover > class I interference-sensitive crossover pathway
